# Stat5a
Organism: Rattus norvegicus (translated from human by orthology)
Identifier: Q62771
Protein name: Signal transducer and activator of transcription 5A

Regulation collected from pathway and interaction resources:
1. Dephosphorylation at Tyr694 by Ptpn1 [SIGNOR; PMID 10993888]
2. Phosphorylation at Tyr694 by Jak2 [HPRD, KEA, NCI-PID, PhosphoNetworks, PhosphoSite, REACH, SIGNOR, Sparser, dbPTM, phosphoELM; PMID 11413148, 16497976, 17016520, 17389395, 7925280, 8617237, 11641791, 15256422, 17081983, 15504549, 28676702, 30847297, 9575217, 12529425, 18083107, 19534553]; Src [BEL-Large-Corpus, HPRD, KEA, NCI-PID, PhosphoSite, REACH, RLIMS-P, SIGNOR, Sparser, phosphoELM; PMID 11413148, 11641791, 17081983, 7925280, 8617237, 15212693, 15702476, 22090359, 31752278]; Btk [HPRD, KEA, PhosphoSite, SIGNOR, phosphoELM; PMID 11413148, 16497976, 17016520, 17389395, 7925280, 8617237, 11641791, 17081983]; Lyn [BEL-Large-Corpus, HPRD, KEA, PhosphoSite, phosphoELM; PMID 11413148, 11641791, 17081983, 7925280, 8617237, 15212693]; Jak3 [HPRD, PhosphoSite, SIGNOR, phosphoELM; PMID 18250158, 19088846]; Erbb4 [SIGNOR, Sparser; PMID 10508857, 15863494]; Erbb4 [SIGNOR; PMID 15863494]; Ptpn1 [NCI-PID, SIGNOR; PMID 10993888]; Flt3 [SIGNOR; PMID 17356133]; Ptprg [SIGNOR; PMID 25624455]; A6J6S3 [HPRD, PhosphoSite, phosphoELM]; A0A8I6AM23 [PhosphoSite]; Lck [HPRD, PhosphoSite, phosphoELM]; Hck [PhosphoSite]; Mertk [PhosphoSite]; Axl [PhosphoSite]
3. Phosphorylation at Ser725 by Mapk3 [KEA, PhosphoNetworks; PMID 9804779]; Mapk1 [KEA, PhosphoNetworks; PMID 9804779]; A0A8I5ZYM4 [PhosphoSite]
4. Phosphorylation at Ser779 by Mapk3 [HPRD, KEA, PhosphoNetworks, PhosphoSite, SIGNOR, phosphoELM; PMID 10194762, 12091337]; Mapk1 [HPRD, KEA, PhosphoNetworks, PhosphoSite, SIGNOR, phosphoELM; PMID 10194762, 12091337]; Mapk1 [SIGNOR; PMID 10194762]